Organism: Populus trichocarpa
Source: PlantRegMap
Method: promoter motif matches that lie in conserved elements or pass the FunTFBS conservation filter

Targets with a functional binding site (FunTFBS) (16):
Potri.001G004000, Potri.005G167000, Potri.010G072600, Potri.002G093500, Potri.005G210500, Potri.017G126800, Potri.016G017900, Potri.014G066300, Potri.004G190000, Potri.013G009500, Potri.009G101900, Potri.002G020200, Potri.002G119100, Potri.002G099700, Potri.004G190100, Potri.002G041500

Targets with a motif in a conserved element (108):
Potri.011G014300, Potri.008G186700, Potri.006G131300, Potri.005G178900, Potri.003G117500, Potri.015G012800, Potri.010G211500, Potri.008G202100, Potri.001G205800, Potri.001G152800, Potri.010G143900, Potri.010G199100, Potri.002G160900, Potri.015G109200, Potri.001G374200, Potri.010G065700, Potri.008G000900, Potri.005G180200, Potri.005G165700, Potri.T068900, Potri.005G216800, Potri.012G111100, Potri.005G232300, Potri.008G115800, Potri.018G015700,
Potri.005G218200, Potri.008G143300, Potri.008G092000, Potri.010G001200, Potri.008G186100, Potri.007G042500, Potri.010G113300, Potri.002G106000, Potri.011G074100, Potri.014G088700, Potri.001G098500, Potri.012G059900, Potri.T015800, Potri.016G134900, Potri.012G018500, Potri.013G124400, Potri.008G016100, Potri.016G024600, Potri.013G029800, Potri.006G276100, Potri.011G099900, Potri.001G113000, Potri.019G091900, Potri.014G135900, Potri.006G086500,
Potri.001G114500, Potri.002G106700, Potri.003G100100, Potri.007G046900, Potri.010G012000, Potri.012G105000, Potri.008G174100, Potri.011G007400, Potri.003G119700, Potri.001G111100, Potri.002G030500, Potri.010G141000, Potri.013G062800, Potri.018G099900, Potri.012G035600, Potri.001G131300, Potri.013G147100, Potri.008G142900, Potri.005G096200, Potri.002G170300, Potri.003G194900, Potri.014G025300, Potri.001G058000, Potri.010G150200, Potri.006G201700,
Potri.010G111500, Potri.018G062900, Potri.019G038700, Potri.003G195300, Potri.002G020000, Potri.018G005200, Potri.001G152300, Potri.002G257800, Potri.006G143800, Potri.011G099700, Potri.001G292300, Potri.002G092700, Potri.002G081000, Potri.005G236700, Potri.T165200, Potri.010G046200, Potri.010G130200, Potri.010G108200, Potri.009G123000, Potri.005G187500, Potri.010G071200, Potri.011G099300, Potri.005G191900, Potri.001G133400, Potri.008G157800,
Potri.001G073900, Potri.005G141200, Potri.008G121100, Potri.014G024700, Potri.T146000, Potri.007G042300, Potri.012G080300, Potri.007G079800

Regulon: Potri.014G066500 targets
